Complex: Predicted complex CRELD1-MGST2
Organism: Homo sapiens
Complex Portal accession: CPX-13549

Components:
- CRELD1 (Protein disulfide isomerase CRELD1, UniProt Q96HD1)
- MGST2 (Microsomal glutathione S-transferase 2, UniProt Q99735)

hu.MAP: huMAP3_08938.1
Evidence: machine learning method evidence used in automatic assertion (ECO:0008004)